Pathway: Nucleotide excision repair - Clostridium septicum
KEGG pathway csep03420
Organism: Clostridium septicum (Prokaryotes > Bacteria > Clostridia > Clostridium)
The steps and any description are KEGG's general ones. This genome's genes are matched to them by orthology.
Class: Genetic Information Processing > Replication and repair

Nucleotide excision repair (NER) is a mechanism to recognize and repair bulky DNA damage caused by compounds, environmental carcinogens, and exposure to UV-light. In humans hereditary defects in the NER pathway are linked to at least three diseases: xeroderma pigmentosum (XP), Cockayne syndrome (CS), and trichothiodystrophy (TTD). The repair of damaged DNA involves at least 30 polypeptides within two different sub-pathways of NER known as transcription-coupled repair (TCR-NER) and global genome repair (GGR-NER). TCR refers to the expedited repair of lesions located in the actively transcribed strand of genes by RNA polymerase II (RNAP II). In GGR-NER the first step of damage recognition involves XPC-hHR23B complex together with XPE complex (in prokaryotes, uvrAB complex). The following steps of GGR-NER and TCR-NER are similar.

[Genes]
* mfd (CP523_08525): transcription-repair coupling factor [K03723; EC 5.6.2.4]
* CP523_06435: excinuclease ABC subunit UvrA [K03701]
* CP523_06465: excinuclease ABC subunit UvrB [K03702]
* CP523_06410: excinuclease ABC subunit UvrC [K03703]
* CP523_06055: ATP-dependent DNA helicase [K03657; EC 5.6.2.4]
* pcrA (CP523_09715): DNA helicase PcrA [K03657; EC 5.6.2.4]
* CP523_11925: ATP-dependent helicase [K03657; EC 5.6.2.4]
* CP523_13430: AAA family ATPase [K03657; EC 5.6.2.4]
* CP523_15570: ATP-dependent DNA helicase [K03657; EC 5.6.2.4]
* CP523_13705: DNA polymerase I [K02335; EC 2.7.7.7]
* CP523_09720: NAD-dependent DNA ligase LigA [K01972; EC 6.5.1.2]
* CP523_06565: ATP-dependent DNA helicase [K10844; EC 5.6.2.3]

[Related pathways]
* RNA polymerase
